Organism: Zea mays
Source: MapMan bin assignment (PLAZA 5.0)

Genes assigned to this bin (3):
- LOC100282104 (50S ribosomal protein L9-like)
- Zm00001eb089870
- Zm00001eb397120

MapMan bin: Protein biosynthesis > organelle machinery > mitochondrial ribosome > large ribosomal subunit proteome > component mtRPL9
Identifier: 17.7.1.1.9
Parent bin: Protein biosynthesis > organelle machinery > mitochondrial ribosome > large ribosomal subunit proteome
